Flp/Tad pili in Bacteroides thetaiotaomicron VPI-5482

Genome GCF_000011065.1 (Bacteroidota); 1 of 12 orthologous groups present.

- TadD, Flp/Tad pilus assembly pilotin TadD, contains TPR repeats (COG5010): BT_RS14280 (WP_011108497.1, 1003 aa), BT_RS14425 (WP_008761919.1, 563 aa)
Not found in this genome: CpaA (COG4960), CpaB (COG3745), CpaC (COG4964), CpaE (COG4963), CpaF (COG4962), Flp (COG3847), RcpB (COG6008), TadB (COG4965), TadC (COG2064), TadE (COG4961), TadF (COG6007)
